Protein biosynthesis > translation initiation > Pre-Initiation Complex (PIC) module > eIF2 Met-tRNA binding factor activity > eIF2 Met-tRNA binding factor complex > component eIF2-beta
Helianthus annuus, MapMan bin assignment (PLAZA 5.0)

Identifier: 17.4.1.2.1.2
Parent bin: Protein biosynthesis > translation initiation > Pre-Initiation Complex (PIC) module > eIF2 Met-tRNA binding factor activity > eIF2 Met-tRNA binding factor complex

Genes assigned to this bin (10):
- HanXRQChr05g0147621
- HanXRQChr16g0507301
- HanXRQChr02g0049931
- HanXRQChr08g0230261
- HanXRQChr06g0164121
- HanXRQChr09g0268231
- HanXRQChr01g0024741
- HanXRQChr11g0330181
- HanXRQChr10g0287681
- HanXRQChr07g0193981
